XMP biosynthesis via de novo pathway in Gluconacetobacter aggeris

Class: Purine metabolism. Proteins placed by automatic annotation (unreviewed entries).

Sub-pathway: XMP from IMP
Step 1 of 1: IMP dehydrogenase (EC 1.1.1.205). Genes: guaB (HLH36_14905, A0A7W4IV40)
  IMP + NAD(+) + H2O = XMP + NADH + H(+) [RHEA:11708]
